A KEGG organism pathway
Organism: Lacticaseibacillus rhamnosus GG (Prokaryotes > Bacteria > Bacilli > Lacticaseibacillus)
Derived from the reference map by orthology, which does not show that the pathway is active here.

Reactions
- 5-Oxopentanoate <=> Glutarate. 5-Oxopentanoate + NAD+ + H2O <=> Glutarate + NADH + H+ (R02401, EC 1.2.1.20). Catalysed by succinate-semialdehyde dehydrogenase / glutarate-semialdehyde dehydrogenase: LRHM_2197.
- Acetoacetyl-CoA => Acetyl-CoA. 2 Acetyl-CoA <=> CoA + Acetoacetyl-CoA (R00238, EC 2.3.1.9). Catalysed by acetyl-CoA C-acetyltransferase: LRHM_1773.
- Enzyme N6-(dihydrolipoyl)lysine => Enzyme N6-(lipoyl)lysine. Enzyme N6-(dihydrolipoyl)lysine + NAD+ <=> Enzyme N6-(lipoyl)lysine + NADH + H+ (R07618, EC 1.8.1.4). Catalysed by dihydrolipoyl dehydrogenase: LRHM_1269.

This pathway is Lysine degradation - Lacticaseibacillus rhamnosus GG.
KEGG pathway lrg00310
Class: Metabolism > Amino acid metabolism
